Path2Models BMID000000142380: Ubiquinone and other terpenoid-quinone biosynthesis
Organism: uncultured Sulfuricurvum sp. RIFRC-1
9 reactions and 6 genes.
The model assigns no subsystems; reactions are grouped by the KEGG pathway of their KEGG reaction, so a group may be only a fragment of its pathway. Arrows are two-way because the pipeline did not curate directions.

- H(+) + 4-Hydroxy-3-polyprenylbenzoate <=> CO(2) + 2-Polyprenylphenol in the intracellular. 4-hydroxy-3-polyprenylbenzoate carboxy-lyase (EC 4.1.1.-), encoded by B649_06375 or B649_07715.
- H(+) + 4-hydroxy-3-octaprenylbenzoate <=> CO(2) + 2-octaprenylphenol in the intracellular. 3-octaprenyl-4-hydroxybenzoate carboxy-lyase (EC 4.1.1.-), encoded by B649_06375 or B649_07715.
- H(+) + Phylloquinone + S-adenosyl-L-homocysteine <=> S-adenosyl-L-methionine + demethylphylloquinone in the intracellular. R06859 (EC 2.1.1.163), encoded by B649_02295.
- H(+) + S-adenosyl-L-homocysteine + Menaquinone <=> S-adenosyl-L-methionine + 2-Demethylmenaquinone in the intracellular. S-adenosyl-L-methione:demethylmenaquinone methyltransferase (EC 2.1.1.163), encoded by B649_02295.
- S-adenosyl-L-homocysteine + 2-Polyprenyl-3-methyl-6-methoxy-1,4-benzoquinone <=> S-adenosyl-L-methionine + 2-Polyprenyl-6-methoxy-1,4-benzoquinone in the intracellular. R08774 (EC 2.1.1.201), encoded by B649_02295.
- H(+) + S-adenosyl-L-homocysteine + 2-Octaprenyl-3-methyl-6-methoxy-1,4-benzoquinone <=> S-adenosyl-L-methionine + 6-methoxy-2-octaprenyl-1,4-benzoquinone in the intracellular. methyltransferase (EC 2.1.1.163, 2.1.1.201), encoded by B649_02295.
- 2-oxoglutarate + L-tyrosine zwitterion <=> 3-(4-hydroxyphenyl)pyruvate + L-glutamate in the intracellular. L-tyrosine:2-oxoglutarate aminotransferase (EC 2.6.1.1, 2.6.1.5, 2.6.1.57, 2.6.1.9), encoded by B649_05330 or B649_09160.
- H(+) + diphosphate(3-) + 4-Hydroxy-3-polyprenylbenzoate <=> 4-hydroxybenzoate + all-trans-Polyprenyl diphosphate in the intracellular. Polyisopentenylpyrolinate:4-hydroxybenzoate nonaprenyltransferase (EC 2.5.1.-, 2.5.1.39), encoded by B649_01225.
- 4-hydroxybenzoate + all-trans-Octaprenyl diphosphate <=> diphosphate(3-) + 4-hydroxy-3-octaprenylbenzoate in the intracellular. all-trans-octaprenyl-diphosphate:4-hydroxybenzoate 3-octaprenyltransferase (EC 2.5.1.-, 2.5.1.39), encoded by B649_01225.